Pathway: Quorum sensing - Kocuria sp. KD4
KEGG pathway kod02024
Organism: Kocuria sp. KD4 (Prokaryotes > Bacteria > Actinomycetota > Kocuria)
The steps and any description are KEGG's general ones. This genome's genes are matched to them by orthology.
Class: Cellular Processes > Cellular community - prokaryotes

## Interactions and regulation (reference wiring, genes placed by orthology)
  Key: -> activation, -| inhibition, => induced expression, =| repressed expression, --- binding, -+- dissociation, ..> indirect effect, -/- lost interaction, ... state change.
  HBK84_08510 [luxS] is linked to R-THMF (relation type not given)

## Genes
  HBK84_08510: S-ribosylhomocysteine lyase [K07173; EC 4.4.1.21]
  HBK84_06205: anthranilate synthase component I [K01657; EC 4.1.3.27]
  HBK84_07920: 3-deoxy-7-phosphoheptulonate synthase class II [K01626; EC 2.5.1.54]
  HBK84_06950: ATP-binding cassette domain-containing protein [K02052]
  HBK84_01870: long-chain fatty acid--CoA ligase [K01897; EC 6.2.1.3]
  HBK84_07940: long-chain fatty acid--CoA ligase [K01897; EC 6.2.1.3]
  HBK84_08280: long-chain fatty acid--CoA ligase [K01897; EC 6.2.1.3]
  HBK84_02425: Crp/Fnr family transcriptional regulator [K10914]
  ribA (HBK84_06175): GTP cyclohydrolase II [K01497; EC 3.5.4.25]
  ribD (HBK84_06165): bifunctional diaminohydroxyphosphoribosylaminopyrimidine deaminase/5-amino-6-(5-phosphoribosylamino)uracil reductase RibD [K11752; EC 3.5.4.26, 1.1.1.193]
  HBK84_08835: DMT family transporter [K09936]
  HBK84_05245: ABC transporter substrate-binding protein [K02035]
  HBK84_10505: ABC transporter substrate-binding protein [K02035]
  HBK84_10500: ABC transporter permease [K02033]
  HBK84_10495: ABC transporter permease [K02034]
  HBK84_04295: ABC transporter ATP-binding protein [K02031]
  HBK84_10490: ABC transporter ATP-binding protein [K02031]
  yidC (HBK84_12585): membrane protein insertase YidC [K03217]
  HBK84_06570: S8 family serine peptidase [K14645; EC 3.4.21.-]
  HBK84_10130: S8 family serine peptidase [K14645; EC 3.4.21.-]
  secE (HBK84_03190): preprotein translocase subunit SecE [K03073]
  secG (HBK84_06390): preprotein translocase subunit SecG [K03075]
  secY (HBK84_03460): preprotein translocase subunit SecY [K03076]
  HBK84_07155: preprotein translocase subunit YajC [K03210]
  secA (HBK84_04680): preprotein translocase subunit SecA [K03070; EC 7.4.2.8]
  ftsY (HBK84_05475): signal recognition particle-docking protein FtsY [K03110]
  ffh (HBK84_05490): signal recognition particle protein [K03106; EC 3.6.5.4]
